One subsystem of AGORA2 Paeniclostridium sordellii R32462, a genome-scale metabolic model of Paeniclostridium sordellii R32462, version 2.01: 6 reactions and 9 genes.
Reactions are grouped by the subsystem they have in other AGORA2 strains.

1. ATP synthase (four protons for one ATP), EC 3.6.3.14
   ADP [cytoplasm] + 4 proton [extracellular] + hydrogenphosphate [cytoplasm] → ATP [cytoplasm] + Water [cytoplasm] + 3 proton [cytoplasm]
   Genes: unknown gene and Paeniclostridium_sordellii_R32462__.RAST.CDS.3311 and Paeniclostridium_sordellii_R32462__.RAST.CDS.3319 and unknown gene and Paeniclostridium_sordellii_R32462__.RAST.CDS.3317 and unknown gene and Paeniclostridium_sordellii_R32462__.RAST.CDS.3315 and Paeniclostridium_sordellii_R32462__.RAST.CDS.3318 and Paeniclostridium_sordellii_R32462__.RAST.CDS.3316

2. cytochrome oxidase bd (ubiquinol-8: 2 protons), EC 1.10.3.14
   2 proton [cytoplasm] + 0.5 O2 [cytoplasm] + Ubiquinol-8 [cytoplasm] → Water [cytoplasm] + 2 proton [extracellular] + Ubiquinone-8 [cytoplasm]
   Genes: unknown genes and Paeniclostridium_sordellii_R32462__.RAST.CDS.841 and unknown gene

3. hydrogen:ferredoxin oxidoreductase, EC 1.12.7.2
   Reduced ferredoxin → Oxidized ferredoxin + Hydrogen  (cytoplasm)

4. NADH dehydrogenase (menaquinone-8 & 0 protons), EC 1.6.5.3
   proton + Menaquinone 8 + Nicotinamide adenine dinucleotide - reduced → Menaquinol 8 + Nicotinamide adenine dinucleotide  (cytoplasm)
   Genes: Paeniclostridium_sordellii_R32462__.RAST.CDS.2165 or Paeniclostridium_sordellii_R32462__.RAST.CDS.498

5. NADH dehydrogenase (ubiquinone-8 ), EC 1.6.5.3
   proton + Nicotinamide adenine dinucleotide - reduced + Ubiquinone-8 → Nicotinamide adenine dinucleotide + Ubiquinol-8  (cytoplasm)
   Genes: Paeniclostridium_sordellii_R32462__.RAST.CDS.498 or Paeniclostridium_sordellii_R32462__.RAST.CDS.2165

6. NADH dehydrogenase (demethylmenaquinone-8 & 0 protons), EC 1.6.5.3
   2-Demethylmenaquinone 8 + proton + Nicotinamide adenine dinucleotide - reduced → 2-Demethylmenaquinol 8 + Nicotinamide adenine dinucleotide  (cytoplasm)
   Genes: Paeniclostridium_sordellii_R32462__.RAST.CDS.2165 or Paeniclostridium_sordellii_R32462__.RAST.CDS.498

Subsystem: Respiration